Chondroitin sulfate biosynthesis in Gorilla gorilla gorilla

Class: Glycan metabolism. Proteins placed by automatic annotation (unreviewed entries).

Member: protein xylosyltransferase (EC 2.4.2.26). Genes: XYLT1 (G3QP65), XYLT2 (G3R8E3)
  L-seryl-[protein] + UDP-alpha-D-xylose = 3-O-(beta-D-xylosyl)-L-seryl-[protein] + UDP + H(+) [RHEA:50192]
